Organism: Trifolium pratense
Source: MapMan bin assignment (PLAZA 5.0)

Genes assigned to this bin (2):
- TPR.G168
- TPR.G18308

MapMan bin: Cellular respiration > tricarboxylic acid cycle > isocitrate dehydrogenase heterodimer > regulatory component
Identifier: 2.3.3.2
Parent bin: Cellular respiration > tricarboxylic acid cycle > isocitrate dehydrogenase heterodimer
